2-deoxy-D-ribose 1-phosphate degradation in Lentilactobacillus kisonensis DSM 19906 = JCM 15041

Class: Carbohydrate degradation. Proteins placed by automatic annotation (unreviewed entries).

Sub-pathway: D-glyceraldehyde 3-phosphate and acetaldehyde from 2-deoxy-alpha-D-ribose 1-phosphate
Step 2 of 2: deoxyribose-phosphate aldolase (EC 4.1.2.4). Genes: deoC (FC98_GL002280, A0A0R1NFS5), deoC (FC98_GL002616, A0A0R1NPE9)
  2-deoxy-D-ribose 5-phosphate = D-glyceraldehyde 3-phosphate + acetaldehyde [RHEA:12821]
